RNA biosynthesis > transcriptional regulation > bZIP  transcription factor superfamily > transcription factor (DOG)
Carica papaya, MapMan bin assignment (PLAZA 5.0)

Identifier: 15.5.4.2
Parent bin: RNA biosynthesis > transcriptional regulation > bZIP  transcription factor superfamily

Genes assigned to this bin (6):
- Cpa.g.sc37.34
- Cpa.g.sc77.13
- Cpa.g.sc11.99
- Cpa.g.sc7.81
- Cpa.g.c34917
- Cpa.g.sc394.4
